# Protein homeostasis > ubiquitin-proteasome system > ubiquitin-fold protein conjugation > UFM conjugation > UFM-activating E1 protein

Organism: Dioscorea dumetorum
Source: MapMan bin assignment (PLAZA 5.0)

Genes assigned to this bin (1):
- DDU469G0235

Identifier: 19.2.2.6.2
Parent bin: Protein homeostasis > ubiquitin-proteasome system > ubiquitin-fold protein conjugation > UFM conjugation
